# Homologous recombination - Gloeothece citriformis
KEGG pathway cyc03440
Organism: Gloeothece citriformis (Prokaryotes > Bacteria > Cyanobacteriota > Gloeothece)
Projected from a reference pathway through KEGG orthologs, so not all of it need apply to this organism.
Class: Genetic Information Processing > Replication and repair

[Genes]
  PCC7424_2871: single-stranded-DNA-specific exonuclease RecJ [K07462; EC 3.1.-.-]
  PCC7424_3773: single-stranded-DNA-specific exonuclease RecJ [K07462; EC 3.1.-.-]
  PCC7424_3392: single-strand binding protein [K03111]
  PCC7424_5420: single-strand binding protein [K03111]
  PCC7424_5273: DNA replication and repair protein RecF [K03629]
  PCC7424_2832: DNA repair protein RecO [K03584]
  PCC7424_0593: recombination protein RecR [K06187]
  PCC7424_4116: recA protein [K03553]
  PCC7424_4231: DNA polymerase I [K02335; EC 2.7.7.7]
  PCC7424_4475: Holliday junction DNA helicase RuvA [K03550]
  PCC7424_1554: Holliday junction DNA helicase RuvB [K03551; EC 5.6.2.4]
  PCC7424_1664: Crossover junction endodeoxyribonuclease [K01159; EC 3.1.21.10]
  PCC7424_1150: ATP-dependent DNA helicase RecG [K03655; EC 5.6.2.4]
  PCC7424_2403: helicase, RecD/TraA family [K03581; EC 3.1.11.5]
  PCC7424_3404: DNA polymerase III, alpha subunit [K02337; EC 2.7.7.7]
  PCC7424_4900: DNA-directed DNA polymerase [K02337; EC 2.7.7.7]
  PCC7424_0340: DNA polymerase III, beta subunit [K02338; EC 2.7.7.7]
  PCC7424_5506: DNA polymerase III, beta subunit [K02338; EC 2.7.7.7]
  PCC7424_4439: DNA polymerase III, subunits gamma and tau [K02343; EC 2.7.7.7]
  PCC7424_5507: DNA polymerase III, subunits gamma and tau [K02343; EC 2.7.7.7]
  PCC7424_5665: DNA polymerase III, subunits gamma and tau [K02343; EC 2.7.7.7]
  PCC7424_3459: DNA polymerase III, delta subunit [K02340; EC 2.7.7.7]
  PCC7424_5512: DNA polymerase III, delta subunit [K02340; EC 2.7.7.7]
  PCC7424_5666: DNA polymerase III, delta subunit [K02340; EC 2.7.7.7]
  PCC7424_3164: DNA polymerase III, delta prime subunit [K02341; EC 2.7.7.7]
  PCC7424_5515: DNA polymerase III delta prime subunit [K02341; EC 2.7.7.7]
  PCC7424_3121: primosomal protein N' [K04066; EC 5.6.2.4]
